Coenzyme A biosynthesis in Haloferax prahovense DSM 18310

Class: Cofactor biosynthesis. Proteins placed by automatic annotation (unreviewed entries).

Sub-pathway: CoA from (R)-pantothenate
Step 3 of 5: phosphopantothenoylcysteine decarboxylase (EC 4.1.1.36); phosphopantothenate--cysteine ligase (CTP) (EC 6.3.2.5). Genes: coaBC (C457_05579, M0GLH5)
  N-[(R)-4-phosphopantothenoyl]-L-cysteine + H(+) = (R)-4'-phosphopantetheine + CO2 [RHEA:16793]
  (R)-4'-phosphopantothenate + L-cysteine + CTP = N-[(R)-4-phosphopantothenoyl]-L-cysteine + CMP + diphosphate + H(+) [RHEA:19397]
Step 4 of 5: pantetheine-phosphate adenylyltransferase (EC 2.7.7.3). Genes: coaD (C457_08599, M0GG68)
  (R)-4'-phosphopantetheine + ATP + H(+) = 3'-dephospho-CoA + diphosphate [RHEA:19801]

Not placed at a step:
Member: 3-methyl-2-oxobutanoate hydroxymethyltransferase (EC 2.1.2.11). Genes: panB (C457_12649, M0G3X0)
  (6R)-5,10-methylene-5,6,7,8-tetrahydrofolate + 3-methyl-2-oxobutanoate + H2O = 2-dehydropantoate + (6S)-5,6,7,8-tetrahydrofolate [RHEA:11824]
Member: aspartate 1-decarboxylase (EC 4.1.1.11). Genes: mfnA (C457_04266, M0GLN5)
  L-aspartate + H(+) = beta-alanine + CO2 [RHEA:19497]
Member: 4-phosphopantoate--beta-alanine ligase (EC 6.3.2.36). Genes: C457_03551 (M0GLD8)
  (R)-4-phosphopantoate + beta-alanine + ATP = (R)-4'-phosphopantothenate + AMP + diphosphate + H(+) [RHEA:27930]
Member: pantoate kinase (EC 2.7.1.169). Genes: C457_03556 (M0GLA8)
  (R)-pantoate + ATP = (R)-4-phosphopantoate + ADP + H(+) [RHEA:28246]
Member: GTP-dependent dephospho-CoA kinase (EC 2.7.1.237). Genes: C457_17077 (M0G0Y9)
  3'-dephospho-CoA + GTP = GDP + CoA + H(+) [RHEA:61156]
Member: 2-dehydropantoate 2-reductase (EC 1.1.1.169). Genes: C457_00755 (M0GNK8)
  (R)-pantoate + NAD(+) = 2-dehydropantoate + NADH + H(+) [RHEA:61292]
  (R)-pantoate + NADP(+) = 2-dehydropantoate + NADPH + H(+) [RHEA:16233]
